L-leucine biosynthesis in Aquimarina amphilecti

Class: Amino-acid biosynthesis. Proteins placed by automatic annotation (unreviewed entries).

Sub-pathway: L-leucine from 3-methyl-2-oxobutanoate
Step 2 of 4: 3-isopropylmalate dehydratase (EC 4.2.1.33). Genes: SAMN04487910_2973 (A0A1H7S2K7), SAMN04487910_2972 (A0A1H7S4V3), leuD (SAMN04487910_4576, A0A1H7WXZ3), leuC (SAMN04487910_4575, A0A1H7WZQ0)
  (2R,3S)-3-isopropylmalate = (2S)-2-isopropylmalate [RHEA:32287]
Step 3 of 4: 3-isopropylmalate dehydrogenase (EC 1.1.1.85). Genes: leuB (SAMN04487910_2969, A0A1H7S270), leuB (SAMN04487910_4577, A0A1H7WZL0)
  (2R,3S)-3-isopropylmalate + NAD(+) = 4-methyl-2-oxopentanoate + CO2 + NADH [RHEA:32271]
Step 4 of 4: branched-chain-amino-acid transaminase (EC 2.6.1.42). Genes: SAMN04487910_3070 (A0A1H7SB68)
  L-leucine + 2-oxoglutarate = 4-methyl-2-oxopentanoate + L-glutamate [RHEA:18321]
  L-isoleucine + 2-oxoglutarate = (S)-3-methyl-2-oxopentanoate + L-glutamate [RHEA:24801]
  L-valine + 2-oxoglutarate = 3-methyl-2-oxobutanoate + L-glutamate [RHEA:24813]
Step 4 of 4: branched-chain-amino-acid transaminase (EC 2.6.1.42). Genes: SAMN04487910_3288 (A0A1H7T5V4)
  L-valine + 2-oxoglutarate = 3-methyl-2-oxobutanoate + L-glutamate [RHEA:24813]
  L-isoleucine + 2-oxoglutarate = (S)-3-methyl-2-oxopentanoate + L-glutamate [RHEA:24801]
  L-leucine + 2-oxoglutarate = 4-methyl-2-oxopentanoate + L-glutamate [RHEA:18321]
